Target: FAM204A
Organism: Homo sapiens
Evidence: text mining, prediction, high-throughput screens or automatic expansion of pathway diagrams; not curated as such by hand
Identifier: Q9H8W3
Protein name: Protein FAM204A

Text-mined or predicted regulation:
Transcription factors without a cited paper, each regulates transcription of FAM204A: CEBPA, CTCF, EGR1, ETS1, FOS, FOXA1, GATA2, GATA3, PRDM14, STAT1 [PAZAR, DoRothEA confidence D]; NFKB2 [ReMap, DoRothEA confidence D]